Organism: Mus musculus
Source: Rat Genome Database disease ontology annotations
Evidence codes: ISO sequence orthology

Genes annotated directly (1):
- Kmt2c (lysine (K)-specific methyltransferase 2C): ISO from OMIM; ISO from ClinVar PMID:16199547

Disease: Kleefstra syndrome 2
A Kleefstra syndrome that is characterized by delayed psychomotor development, variable intellectual disability, and mild dysmorphic features and has material basis in heterozygous mutation in the KMT2C gene on chromosome 7q36.
Identifier: DOID:0080598
Synonyms: KLEFS2; KMT2C-RELATED CONDITION; KMT2C-RELATED DISORDERS; KMT2C-RELATED NDD
Parent terms: is a autosomal dominant disease; is a Kleefstra syndrome; is a Musculoskeletal Abnormalities
